Estrogen biosynthesis in Poecilia formosa

Class: Steroid biosynthesis. Proteins placed by automatic annotation (unreviewed entries).

Member: 17beta-estradiol 17-dehydrogenase (EC 1.1.1.62). Genes: ENSPFOG00000013488.1 (A0A087Y6A1)
  17beta-estradiol + NADP(+) = estrone + NADPH + H(+) [RHEA:24616]
  17beta-estradiol + NAD(+) = estrone + NADH + H(+) [RHEA:24612]
